IMP biosynthesis via salvage pathway in Hathewaya proteolytica DSM 3090

Class: Purine metabolism. Proteins placed by automatic annotation (unreviewed entries).

Sub-pathway: IMP from hypoxanthine
Step 1 of 1: hypoxanthine phosphoribosyltransferase (EC 2.4.2.8). Genes: SAMN02745248_00948 (A0A1M6M8S6)
  GMP + diphosphate = guanine + 5-phospho-alpha-D-ribose 1-diphosphate [RHEA:25424]
  IMP + diphosphate = hypoxanthine + 5-phospho-alpha-D-ribose 1-diphosphate [RHEA:17973]
